MapMan bin: Lipid metabolism > fatty acid biosynthesis > fatty acid desaturation > delta-7/delta-9 fatty acid desaturase (FAD5/ADS)
Species: Chenopodium quinoa
Database: MapMan bin assignment (PLAZA 5.0)
Identifier: 5.1.7.5
Parent bin: Lipid metabolism > fatty acid biosynthesis > fatty acid desaturation

Genes assigned to this bin (4):
- LOC110698651 (palmitoyl-monogalactosyldiacylglycerol delta-7 desaturase, chloroplastic-like)
- LOC110703240 (palmitoyl-monogalactosyldiacylglycerol delta-7 desaturase, chloroplastic-like)
- LOC110703239 (palmitoyl-monogalactosyldiacylglycerol delta-7 desaturase, chloroplastic-like)
- LOC110698652 (palmitoyl-monogalactosyldiacylglycerol delta-7 desaturase, chloroplastic-like)
